Nitrogen metabolism in Bacillus horneckiae FJAT 2351
Subsystem of EMBL GEMs Bacillus horneckiae FJAT 2351, a genome-scale metabolic model of Bacillus horneckiae FJAT 2351. It holds 4 reactions and 1 gene.
The model file names no subsystems; reactions are grouped by the subsystem or pathway that their identifiers have in BiGG, VMH, KEGG or MetaCyc, so a group may be only a fragment of its pathway.

1. Nitrate reductase (Ubiquinol-8) (NO3R1bpp)
   Ubiquinol-8 [cytosol] + Nitrate [periplasm] → Ubiquinone-8 [cytosol] + H2O [periplasm] + Nitrite [periplasm]

2. Nitrite Reductase (Ubiquinole-8, periplasm) (NTRIR3pp)
   3 Ubiquinol-8 [cytosol] + 2 H+ [periplasm] + Nitrite [periplasm] → 3 Ubiquinone-8 [cytosol] + 2 H2O [periplasm] + Ammonium [periplasm]

3. Nitric oxide dioxygenase (NODOx), EC 1.14.12.17
   NADH + 2 Nitric oxide + 2 O2 → H+ + NAD+ + 2 Nitrate  (cytosol)
   Genes: WP_066393395.1

4. Nitric oxide dioxygenase (NODOy), EC 1.14.12.17
   NADPH + 2 Nitric oxide + 2 O2 → H+ + NADP+ + 2 Nitrate  (cytosol)
   Genes: WP_066393395.1